Organism: Kosakonia quasisacchari. Proteins placed by automatic annotation (unreviewed entries).

Member: dTDP-4-dehydrorhamnose 3,5-epimerase (EC 5.1.3.13). Genes: rfbC (E0L21_14100, A0A4R0H2J9)
  dTDP-4-dehydro-6-deoxy-alpha-D-glucose = dTDP-4-dehydro-beta-L-rhamnose [RHEA:16969]
Member: dTDP-4-dehydrorhamnose reductase (EC 1.1.1.133). Genes: E0L21_14110 (A0A4R0HAK9)
  dTDP-beta-L-rhamnose + NADP(+) = dTDP-4-dehydro-beta-L-rhamnose + NADPH + H(+) [RHEA:21796]

Pathway: dTDP-L-rhamnose biosynthesis (carbohydrate biosynthesis) in Kosakonia quasisacchari.
